DTTP biosynthesis in Oceanisphaera arctica

Class: Pyrimidine metabolism. Proteins placed by automatic annotation (unreviewed entries).

Member: thymidylate synthase (EC 2.1.1.45). Genes: thyA (UN63_04935, A0A2P5TP13)
  dUMP + (6R)-5,10-methylene-5,6,7,8-tetrahydrofolate = 7,8-dihydrofolate + dTMP [RHEA:12104]
